Regulon: Phvul.005G153900 targets
Species: Phaseolus vulgaris
Database: PlantRegMap
Method: promoter scan with the factor's binding motif, no further support

Genes with the motif in their promoter (204):
Phvul.007G225300, Phvul.005G096200, Phvul.011G147000, Phvul.002G002000, Phvul.007G091300, Phvul.004G110000, Phvul.004G089700, Phvul.005G144200, Phvul.010G106100, Phvul.L003300, Phvul.001G236900, Phvul.008G117400, Phvul.010G160400, Phvul.009G184200, Phvul.002G014600, Phvul.008G232300, Phvul.004G063200, Phvul.006G202800, Phvul.001G169300, Phvul.004G166900, Phvul.005G079100, Phvul.007G065400, Phvul.001G106600, Phvul.011G070200, Phvul.003G163900,
Phvul.006G019000, Phvul.009G033900, Phvul.007G080100, Phvul.007G205900, Phvul.006G033600, Phvul.005G046700, Phvul.002G327700, Phvul.009G019300, Phvul.008G117200, Phvul.005G122000, Phvul.001G168600, Phvul.001G114100, Phvul.009G198500, Phvul.007G182500, Phvul.011G149500, Phvul.003G091200, Phvul.004G076300, Phvul.011G014500, Phvul.011G192400, Phvul.005G179800, Phvul.002G067800, Phvul.007G089800, Phvul.008G278200, Phvul.002G200900, Phvul.010G061800,
Phvul.003G221500, Phvul.011G030100, Phvul.004G133400, Phvul.010G136900, Phvul.006G204100, Phvul.009G104200, Phvul.003G175600, Phvul.004G144000, Phvul.003G160800, Phvul.005G178500, Phvul.004G166800, Phvul.007G108600, Phvul.002G177400, Phvul.005G172400, Phvul.009G141400, Phvul.008G032000, Phvul.001G014700, Phvul.009G210900, Phvul.003G034900, Phvul.001G056300, Phvul.007G209600, Phvul.003G164100, Phvul.002G085800, Phvul.008G056700, Phvul.001G170100,
Phvul.003G093600, Phvul.005G019500, Phvul.010G038700, Phvul.003G062900, Phvul.006G039100, Phvul.008G236900, Phvul.008G273400, Phvul.006G066400, Phvul.010G092200, Phvul.004G066200, Phvul.009G141900, Phvul.011G158900, Phvul.002G150400, Phvul.004G174100, Phvul.003G084700, Phvul.006G083400, Phvul.007G117000, Phvul.008G072800, Phvul.003G288700, Phvul.003G013400, Phvul.003G204200, Phvul.005G082400, Phvul.004G053900, Phvul.006G064200, Phvul.008G253300,
Phvul.002G011000, Phvul.001G015800, Phvul.006G187700, Phvul.007G200400, Phvul.010G159300, Phvul.009G050000, Phvul.008G221100, Phvul.006G153100, Phvul.004G079400, Phvul.011G009000, Phvul.L002500, Phvul.003G278100, Phvul.005G175400, Phvul.008G163100, Phvul.001G189000, Phvul.002G184000, Phvul.003G237200, Phvul.006G006400, Phvul.004G167000, Phvul.005G047100, Phvul.004G015700, Phvul.002G271000, Phvul.009G234300, Phvul.003G089300, Phvul.006G199400,
Phvul.002G065300, Phvul.008G246000, Phvul.001G069600, Phvul.004G056200, Phvul.003G076700, Phvul.001G164900, Phvul.002G253400, Phvul.005G151300, Phvul.003G145300, Phvul.003G106600, Phvul.001G057300, Phvul.005G172100, Phvul.002G194700, Phvul.006G007600, Phvul.011G155300, Phvul.004G002100, Phvul.002G285700, Phvul.008G134800, Phvul.007G060600, Phvul.001G169000, Phvul.003G173700, Phvul.009G230100, Phvul.009G020000, Phvul.004G103900, Phvul.008G279100,
Phvul.002G158800, Phvul.011G141300, Phvul.008G037900, Phvul.002G187800, Phvul.006G107400, Phvul.008G127700, Phvul.009G049900, Phvul.003G147400, Phvul.004G012900, Phvul.007G224500, Phvul.011G153300, Phvul.007G268500, Phvul.003G079800, Phvul.009G259300, Phvul.009G146400, Phvul.008G226500, Phvul.009G055500, Phvul.007G016600, Phvul.002G333400, Phvul.001G071100, Phvul.006G037000, Phvul.010G156500, Phvul.005G076400, Phvul.009G120100, Phvul.007G154600,
Phvul.003G295000, Phvul.003G195400, Phvul.002G314500, Phvul.009G107200, Phvul.001G086100, Phvul.010G004600, Phvul.009G033500, Phvul.005G181300, Phvul.008G154700, Phvul.001G254300, Phvul.008G081000, Phvul.004G032500, Phvul.008G092300, Phvul.006G152800, Phvul.009G209600, Phvul.004G016800, Phvul.010G059400, Phvul.011G060600, Phvul.006G162100, Phvul.002G314200, Phvul.007G131200, Phvul.009G145300, Phvul.005G131600, Phvul.002G271600, Phvul.002G128200,
Phvul.001G032300, Phvul.008G082400, Phvul.008G287800, Phvul.010G086000
